L-methionine biosynthesis via de novo pathway in Pseudomonas segetis

Class: Amino-acid biosynthesis. Proteins placed by automatic annotation (unreviewed entries).

Sub-pathway: L-homoserine from L-aspartate
Step 1 of 3: aspartate kinase (EC 2.7.2.4). Genes: SAMN05216255_1354 (A0A239BV34)
  L-aspartate + ATP = 4-phospho-L-aspartate + ADP [RHEA:23776]
Step 2 of 3: aspartate-semialdehyde dehydrogenase (EC 1.2.1.11). Genes: asd (SAMN05216255_0109, A0A239K061)
  L-aspartate 4-semialdehyde + phosphate + NADP(+) = 4-phospho-L-aspartate + NADPH + H(+) [RHEA:24284]
Step 3 of 3: homoserine dehydrogenase (EC 1.1.1.3). Genes: SAMN05216255_0451 (A0A238ZJ94)
  L-homoserine + NAD(+) = L-aspartate 4-semialdehyde + NADH + H(+) [RHEA:15757]

Sub-pathway: O-succinyl-L-homoserine from L-homoserine
Step 1 of 1: homoserine O-succinyltransferase (EC 2.3.1.46). Genes: metXS (SAMN05216255_3872, A0A239IG85)
  L-homoserine + succinyl-CoA = O-succinyl-L-homoserine + CoA [RHEA:22008]

Sub-pathway: L-homocysteine from O-succinyl-L-homoserine
Step 1 of 1. Genes: metZ (SAMN05216255_0119, A0A239JZV1)
  O-succinyl-L-homoserine + hydrogen sulfide = L-homocysteine + succinate [RHEA:27826]

Sub-pathway: L-methionine from L-homocysteine (MetE route)
Step 1 of 1: 5-methyltetrahydropteroyltriglutamate--homocysteine S-methyltransferase (EC 2.1.1.14). Genes: metE (SAMN05216255_0311, A0A238ZC78)
  5-methyltetrahydropteroyltri-L-glutamate + L-homocysteine = tetrahydropteroyltri-L-glutamate + L-methionine [RHEA:21196]

Sub-pathway: L-methionine from L-homocysteine (MetH route)
Step 1 of 1: methionine synthase (EC 2.1.1.13). Genes: SAMN05216255_1185 (A0A239AIP9)
  (6S)-5-methyl-5,6,7,8-tetrahydrofolate + L-homocysteine = (6S)-5,6,7,8-tetrahydrofolate + L-methionine [RHEA:11172]
